Homologous recombination - Halogeometricum borinquense
KEGG pathway hbo03440
Organism: Halogeometricum borinquense (Prokaryotes > Archaea > Methanobacteriota > Halogeometricum)
Genes are placed on KEGG's reference pathway by orthology. The organism may not use every step.
Class: Genetic Information Processing > Replication and repair

Genes:
* Hbor_01460: single-stranded DNA-specific exonuclease [K07462; EC 3.1.-.-]
* Hbor_26830: single-stranded DNA-binding protein [K07466]
